1805475.3 (emmamglass/ProbioticsAndWomensHealth): Phenylalanine metabolism
Organism: Bacillus massilinigeriensis
19 reactions and 38 genes.
The model file names no subsystems; reactions are grouped by the subsystem or pathway that their identifiers have in BiGG, VMH, KEGG or MetaCyc, so a group may be only a fragment of its pathway.
The model names genes by KEGG entries, such as vei:Veis_0353. These are probably homologs, not this organism's own genes.

reaction | equation | compartment | EC | gene rule | PMID
rxn32389_c: 2-phenylacetamide amidohydrolase | 2-Phenylacetamide + H2O + H+ <=> PACT + NH3 | cytosol | 3.5.1.4 | vei:Veis_0353 or fbt:D770_25305 or lagg:B0E33_10030 | -
rxn30045_c: Phenylacetate-Coa Ligase | ATP + CoA + PACT => PPi + AMP + 2 H+ + Phenylacetyl-CoA | cytosol | 6.2.1.30 | dwd:DSCW_47150 or dba:Dbac_1405 or dalk:DSCA_28400 | -
rxn16679_c: Phenylacetyl-Coa:Oxygen Oxidoreductase (1,2-Epoxidizing) | Phenylacetyl-CoA + NADPH + O2 + H+ => 2-(1,2-Epoxy-1,2-dihydrophenyl)acetyl-CoA + H2O + NADP | cytosol | 1.14.13.149 | tdi:AUW17_12325 or pof:GS400_12190 or mrub:DEO27_027605 | -
rxn16681_c: R09840 | H2O + Phenylacetyl-CoA => 2-phenylacetate + CoA + H+ | cytosol | 3.1.2.- | tvu:AB849_007775 | -
rxn37816_c: 2,3-Dehydroadipyl-Coa Hydratase | (3S)-3-Hydroxyadipyl-CoA <=> H2O + 5-Carboxy-2-pentenoyl-CoA | cytosol | 4.2.1.17 | dex:HWD60_13890 or dor:Desor_2958 or kyr:CVV65_07790 or aul:DCC27_009780 | -
rxn38535_c: 3-oxo-5,6-dehydrosuberyl-CoA thiolase | (5Z)-7-carboxy-3-oxohept-5-enoyl-CoA + CoA <=> Acetyl-CoA + 5-Carboxy-2-pentenoyl-CoA | cytosol | 2.3.1.16 | acit:HPK19_07160 or nmk:CHR53_07825 or dku:Desku_0812 | -
rxn00598_c: Succinyl-CoA:acetyl-CoA C-acyltransferase | Acetyl-CoA + Succinyl-CoA <=> 3-Oxoadipyl-CoA + CoA | cytosol | 2.3.1.-, 2.3.1.16, 2.3.1.174 | bacq:DOE78_21205 or prd:F7984_10205 | -
rxn37809_c: 3-Hydroxyadipyl-Coa Dehydrogenase | NAD + (3S)-3-Hydroxyadipyl-CoA <=> NADH + H+ + 3-Oxoadipyl-CoA | cytosol | 1.1.1.157, 1.1.1.35 | bif:N288_05050 or bon:A361_26155 | -
rxn32711_c: Acetaldehyde Dehydrogenase (Acetylating) | NAD + CoA + Acetaldehyde <=> NADH + Acetyl-CoA + H+ | cytosol | 1.2.1.10 | agn:AFK25_14395 or gej:A0V43_07755 | -
rxn01037_c: N-Benzoylglycine amidohydrolase | Hippurate + H2O <=> Glycine + Benzoate | cytosol | 3.5.1.32 | avi:Avi_4372 or alf:CFBP5473_19320 or ngg:RG540_PA11880 | -
rxn04604_c: 2-hydroxy-6-ketononotrienedioate hydrolase | 2-Hydroxy-6-ketononatrienedioate + H2O => Oxopent-4-enoate + H+ + Fumarate | cytosol | 3.7.1.-, 3.7.1.14 | bmyo:BG05_2581 or gfe:Gferi_14045 or bar:GBAA_3343 | -
rxn01895_c: 2-Hydroxy-6-Oxonona-2,4-Diene-1,9-Dioate Succinylhydrolase | 2-Hydroxy-6-oxonona-2,4-diene-1,9-dioate + H2O => Succinate + H+ + Oxopent-4-enoate | cytosol | 3.7.1.-, 3.7.1.14 | bmyo:BG05_2581 or gfe:Gferi_14045 or bar:GBAA_3343 | -
rxn33688_c: Caffeoyl-CoA O-methyltransferase | Caffeoyl-CoA + S-Adenosyl-L-methionine <=> Feruloyl-CoA + S-Adenosyl-homocysteine + H+ | cytosol | 2.1.1.104 | bce:BC4378 or mek:MSKOL_1205 | -
rxn04598_c: trans-Cinnamate,NADH:oxygen oxidoreductase (2,3-hydroxylating) | (E)-Cinnamate + NADH + O2 + H+ => cis-3-(3-Carboxyethenyl)-3,5-cyclohexadiene-1,2-diol + NAD | cytosol | 1.14.12.19 | tro:trd_A0838 | -
rxn16678_c: 2-(1,2-Epoxy-1,2-Dihydrophenyl)Acetyl-Coa Isomerase | 2-Oxepin-2(3H)-ylideneacetyl-CoA => 2-(1,2-Epoxy-1,2-dihydrophenyl)acetyl-CoA | cytosol | 5.3.3.18 | acit:HPK19_07160 or nmk:CHR53_07825 or dku:Desku_0812 | -
rxn01610_c: Phenylpropanoate:NAD+ delta2-oxidoreductase | NADH + H+ + (E)-Cinnamate <=> Phenylpropanoate + NAD | cytosol | 1.3.1.31 | cdrk:B9W14_03570 or nth:Nther_1022 | -
rxn04597_c: 3-phenylpropanoate,NADH:oxygen oxidoreductase (2,3-hydroxylating) | Phenylpropanoate + NADH + O2 + H+ => cis-3-(3-carboxyethyl)-3,5-cyclohexadiene-1,2-diol + NAD | cytosol | 1.14.12.19 | tro:trd_A0838 | -
rxn38254_c: Phenylalanine Transaminase | L-Glutamate + Phenylpyruvate <=> 2-Oxoglutarate + L-Phenylalanine | cytosol | 2.6.1.1, 2.6.1.5, 2.6.1.57 | mdv:C5Q96_00430 or nmk:CHR53_18825 or bon:A361_19285 | -
rxn01156_c: D-Phenylalanine:2-oxoglutarate aminotransferase | D-Phenylalanine + 2-Oxoglutarate <=> Phenylpyruvate + D-Glutamate | cytosol | 2.6.1.21 | apak:AP3564_11335 | -